MapMan bin: RNA processing > organelle machinery > RNA modification > C-to-U RNA editing > PPR-type RNA editing factor activities > RNA editing factor (MEF32)
Species: Brassica oleracea
Database: MapMan bin assignment (PLAZA 5.0)
Identifier: 16.11.3.3.4.29
Parent bin: RNA processing > organelle machinery > RNA modification > C-to-U RNA editing > PPR-type RNA editing factor activities

Genes assigned to this bin (1):
- BolC3t18900H
